A KEGG organism pathway
Organism: Pseudomonas mosselii (Prokaryotes > Bacteria > other Gammaproteobacteria > Pseudomonas)
Derived from the reference map by orthology, which does not show that the pathway is active here.
Only part of this genome's gene assignments is listed here.

## Reaction sequence 1 (genes listed for only part of it)
(1) Oxaloacetate + Propanoyl-CoA <=> 2-Methylcitrate. 2-Methylcitrate + CoA <=> Propanoyl-CoA + Oxaloacetate + H2O (R00931, EC 2.3.3.5). Catalysed by 2-methylcitrate synthase: CLJ08_22545.
(2) 2-Methylcitrate => 2-Methyl-trans-aconitate. 2-Methylcitrate <=> 2-Methyl-trans-aconitate + H2O (R11263, EC 4.2.1.117). Catalysed by 2-methylcitrate dehydratase (2-methyl-trans-aconitate forming): acnD (CLJ08_22550).
(3) 2-Methyl-trans-aconitate <=> (Z)-But-2-ene-1,2,3-tricarboxylate (R11264, EC 5.3.3.-). Catalysed by 2-methylaconitate isomerase: prpF (CLJ08_22555).
- Alternative to steps 2-3: 2-Methylcitrate => (Z)-But-2-ene-1,2,3-tricarboxylate. 2-Methylcitrate <=> (Z)-But-2-ene-1,2,3-tricarboxylate + H2O (R04424, EC 4.2.1.79). Catalysed by 2-methylcitrate dehydratase: prpD (CLJ08_22560).
(4) (Z)-But-2-ene-1,2,3-tricarboxylate <=> (2S,3R)-3-Hydroxybutane-1,2,3-tricarboxylate. (2S,3R)-3-Hydroxybutane-1,2,3-tricarboxylate <=> (Z)-But-2-ene-1,2,3-tricarboxylate + H2O (R04425, EC 4.2.1.99). Catalysed by aconitate hydratase 2 / 2-methylisocitrate dehydratase: acnB (CLJ08_22565); aconitate hydratase A / 2-methylisocitrate dehydratase: acnA (CLJ08_21525).
(5) (2S,3R)-3-Hydroxybutane-1,2,3-tricarboxylate <=> Succinate. Reaction R00409.
(6) Succinate => Fumarate. Quinone + Succinate <=> Hydroquinone + Fumarate (R02164, EC 1.3.5.1). Catalysed by succinate dehydrogenase iron-sulfur subunit: sdhB (CLJ08_04390); succinate dehydrogenase cytochrome b subunit: sdhC (CLJ08_04405); succinate dehydrogenase membrane anchor subunit: sdhD (CLJ08_04400).
(7) Fumarate => (S)-Malate. Reaction R01082.
(8) (S)-Malate => Oxaloacetate. (S)-Malate + NAD+ <=> Oxaloacetate + NADH + H+ (R00342, EC 1.1.1.37). Catalysed by malate dehydrogenase: CLJ08_01775. Alternatively: (S)-Malate + Quinone <=> Oxaloacetate + Hydroquinone (R00361, EC 1.1.5.4). Catalysed by malate dehydrogenase (quinone): mqo (CLJ08_08685), mqo (CLJ08_19345), mqo (CLJ08_21555), mqo (CLJ08_23655).

## Reaction sequence 2 (genes listed for only part of it)
(1) S,S-Dimethyl-beta-propiothetin => Dimethyl sulfide + 3-Hydroxypropanoate. Reaction R13452.
(2) 3-Hydroxypropanoate => 3-Oxopropanoate. Reaction R13457.
(3) 3-Oxopropanoate => Acetyl-CoA. 3-Oxopropanoate + CoA + NAD+ <=> Acetyl-CoA + CO2 + NADH + H+ (R00705, EC 1.2.1.18, 1.2.1.27). Catalysed by malonate-semialdehyde dehydrogenase (acetylating) / methylmalonate-semialdehyde dehydrogenase: mmsA (CLJ08_01525), mmsA (CLJ08_16290), mmsA (CLJ08_16730). Alternatively: 3-Oxopropanoate + CoA + NADP+ <=> Acetyl-CoA + CO2 + NADPH + H+ (R00706, EC 1.2.1.18). Catalysed by malonate-semialdehyde dehydrogenase (acetylating) / methylmalonate-semialdehyde dehydrogenase: mmsA.

## Further reactions
- Propanoyl-CoA <=> Propenoyl-CoA. Electron-transferring flavoprotein + Propanoyl-CoA <=> Reduced electron-transferring flavoprotein + Propenoyl-CoA (R04432, EC 1.3.8.1). Catalysed by butyryl-CoA dehydrogenase: CLJ08_03960.
- Propenoyl-CoA <=> 3-Hydroxypropionyl-CoA. 3-Hydroxypropionyl-CoA <=> Propenoyl-CoA + H2O (R03045, EC 4.2.1.17). Catalysed by enoyl-CoA hydratase: CLJ08_03955, CLJ08_25480; 3-hydroxyacyl-CoA dehydrogenase / enoyl-CoA hydratase / 3-hydroxybutyryl-CoA epimerase / enoyl-CoA isomerase: fadB (CLJ08_21640).
- Propanoyl-CoA <=> Propionyladenylate. Propionyladenylate + CoA <=> AMP + Propanoyl-CoA (R00926, EC 6.2.1.1, 6.2.1.17). Catalysed by acetyl-CoA synthetase: acs (CLJ08_20105); propionyl-CoA synthetase: prpE (CLJ08_03815).
- Propionyladenylate <=> Propanoate. ATP + Propanoate <=> Diphosphate + Propionyladenylate (R01354, EC 6.2.1.1, 6.2.1.17). Catalysed by acetyl-CoA synthetase: acs; propionyl-CoA synthetase: prpE.
- Enzyme N6-(dihydrolipoyl)lysine => Enzyme N6-(lipoyl)lysine. Enzyme N6-(dihydrolipoyl)lysine + NAD+ <=> Enzyme N6-(lipoyl)lysine + NADH + H+ (R07618, EC 1.8.1.4). Catalysed by dihydrolipoyl dehydrogenase: lpdA (CLJ08_04375), lpdA (CLJ08_13080), lpdA (CLJ08_20260).
- Acetyl-CoA => Malonyl-CoA. ATP + Acetyl-CoA + HCO3- <=> ADP + Orthophosphate + Malonyl-CoA (R00742, EC 6.4.1.2). Catalysed by acetyl-CoA carboxylase, biotin carboxylase subunit: CLJ08_24145.
- (S)-Methylmalonate semialdehyde => Propanoyl-CoA. (S)-Methylmalonate semialdehyde + CoA + NAD+ <=> Propanoyl-CoA + CO2 + NADH + H+ (R00935, EC 1.2.1.27). Catalysed by malonate-semialdehyde dehydrogenase (acetylating) / methylmalonate-semialdehyde dehydrogenase: mmsA.
- Succinate <=> Succinyl-CoA. ATP + Succinate + CoA <=> ADP + Orthophosphate + Succinyl-CoA (R00405, EC 6.2.1.5). Catalysed by succinyl-CoA synthetase beta subunit: CLJ08_04370.

Name of this pathway: Propanoate metabolism - Pseudomonas mosselii
KEGG pathway pmol00640
Class: Metabolism > Carbohydrate metabolism

## Modules complete in this genome
- Dimethylsulfoniopropionate (DMSP) degradation, cleavage pathway, DMSP => acetyl-CoA (M00991)
- Methylcitrate cycle (M00982)
